A KEGG organism pathway
Organism: Hungatella hathewayi (Prokaryotes > Bacteria > Clostridia > Hungatella)
Projected from a reference pathway through KEGG orthologs, so not all of it need apply to this organism.

Reaction sequence 1 (genes listed for only part of it):
(1) 3-Phospho-D-glycerate => 3-Phosphonooxypyruvate. 3-Phospho-D-glycerate + NAD+ <=> 3-Phosphonooxypyruvate + NADH + H+ (R01513, EC 1.1.1.95). Catalysed by D-3-phosphoglycerate dehydrogenase / 2-oxoglutarate reductase: NQ487_26080.
(2) 3-Phosphonooxypyruvate => O-Phospho-L-serine. O-Phospho-L-serine + 2-Oxoglutarate <=> 3-Phosphonooxypyruvate + L-Glutamate (R04173, EC 2.6.1.52). Catalysed by phosphoserine aminotransferase: serC (NQ487_26085).
(3) O-Phospho-L-serine => L-Serine. Reaction R00582. No gene is listed for this step.

Reaction sequence 2 (genes listed for only part of it):
(1) D-Ribulose 5-phosphate + Formaldehyde => D-arabino-Hex-3-ulose 6-phosphate. Reaction R05338. No gene is listed for this step.
(2) D-arabino-Hex-3-ulose 6-phosphate => D-Fructose 6-phosphate. Reaction R05339. No gene is listed for this step.
(3) D-Fructose 6-phosphate => D-Fructose 1,6-bisphosphate. ATP + D-Fructose 6-phosphate <=> ADP + D-Fructose 1,6-bisphosphate (R00756, EC 2.7.1.11). Catalysed by 6-phosphofructokinase 1: pfkA (NQ487_21280); ATP-dependent phosphofructokinase / diphosphate-dependent phosphofructokinase: NQ487_01830, NQ487_16795, NQ487_20465, NQ487_22235.
(4) D-Fructose 1,6-bisphosphate <=> D-Glyceraldehyde 3-phosphate. D-Fructose 1,6-bisphosphate <=> Glycerone phosphate + D-Glyceraldehyde 3-phosphate (R01068, EC 4.1.2.13). Catalysed by fructose-bisphosphate aldolase, class II: NQ487_00340, fba (NQ487_03840), NQ487_16190, NQ487_22280.

Further reactions:
- Glycine => L-Serine. 5,10-Methylenetetrahydrofolate + Glycine + H2O <=> Tetrahydrofolate + L-Serine (R00945, EC 2.1.2.1). Catalysed by glycine hydroxymethyltransferase: NQ487_04690.
- Hydroxypyruvate => D-Glycerate. D-Glycerate + NAD+ <=> Hydroxypyruvate + NADH + H+ (R01388, EC 1.1.1.29). Catalysed by glycerate dehydrogenase: NQ487_10475, NQ487_25205.
- 2-Phospho-D-glycerate <=> Phosphoenolpyruvate. 2-Phospho-D-glycerate <=> Phosphoenolpyruvate + H2O (R00658, EC 4.2.1.11). Catalysed by enolase 1/2/3: eno (NQ487_12090), eno (NQ487_16150).
- CO2 => Formylmethanofuran. Formylmethanofuran + 2 Oxidized ferredoxin + H2O <=> Methanofuran + 2 Reduced ferredoxin + CO2 + 2 H+ (R03015, EC 1.2.7.12). Catalysed by formylmethanofuran dehydrogenase subunit E: NQ487_19040.
- Acetate <=> Acetyl phosphate. ATP + Acetate <=> ADP + Acetyl phosphate (R00315, EC 2.7.2.1). Catalysed by acetate kinase: NQ487_14070, NQ487_21610.
- D-Fructose 1,6-bisphosphate => D-Fructose 6-phosphate. D-Fructose 1,6-bisphosphate + H2O <=> D-Fructose 6-phosphate + Orthophosphate (R00762, EC 3.1.3.11). Catalysed by fructose-1,6-bisphosphatase III: NQ487_26055.
- L-Serine => 5,10-Methylenetetrahydromethanopterin. L-Serine + 5,6,7,8-Tetrahydromethanopterin <=> 5,10-Methylenetetrahydromethanopterin + Glycine + H2O (R09099, EC 2.1.2.1). Catalysed by glycine hydroxymethyltransferase: NQ487_04690.
- 2-Phospho-D-glycerate <=> 3-Phospho-D-glycerate (R01518, EC 5.4.2.12). Catalysed by 2,3-bisphosphoglycerate-independent phosphoglycerate mutase: gpmI (NQ487_06735).
- Formylmethanofuran => Formate. Formylmethanofuran + H2O <=> Formate + Methanofuran (R08060, EC 1.2.7.12). Catalysed by formylmethanofuran dehydrogenase subunit E: NQ487_19040.
- Methylamine => N-Methyl-L-glutamate. Methylamine + L-Glutamate <=> Ammonia + N-Methyl-L-glutamate (R01586, EC 2.1.1.21). Catalysed by methylamine---glutamate N-methyltransferase subunit C: NQ487_27530.

This pathway is Methane metabolism - Hungatella hathewayi.
KEGG pathway hhj00680
Class: Metabolism > Energy metabolism
